Thiamine diphosphate biosynthesis in Polynucleobacter hirudinilacicola

Class: Cofactor biosynthesis. Proteins placed by automatic annotation (unreviewed entries).

Sub-pathway: thiamine phosphate from 4-amino-2-methyl-5-diphosphomethylpyrimidine and 4-methyl-5-(2-phosphoethyl)-thiazole
Step 1 of 1: thiamine phosphate synthase (EC 2.5.1.3). Genes: B6A14_07875 (A0A210RXF8)
  4-methyl-5-(2-phosphooxyethyl)-thiazole + 4-amino-2-methyl-5-(diphosphooxymethyl)pyrimidine + H(+) = thiamine phosphate + diphosphate [RHEA:22328]
  2-[(2R,5Z)-2-carboxy-4-methylthiazol-5(2H)-ylidene]ethyl phosphate + 4-amino-2-methyl-5-(diphosphooxymethyl)pyrimidine + 2 H(+) = thiamine phosphate + CO2 + diphosphate [RHEA:47844]
  2-(2-carboxy-4-methylthiazol-5-yl)ethyl phosphate + 4-amino-2-methyl-5-(diphosphooxymethyl)pyrimidine + 2 H(+) = thiamine phosphate + CO2 + diphosphate [RHEA:47848]

Sub-pathway: thiamine diphosphate from thiamine phosphate
Step 1 of 1: thiamine-phosphate kinase (EC 2.7.4.16). Genes: thiL (B6A14_02730, A0A210RYP3)
  thiamine phosphate + ATP = thiamine diphosphate + ADP [RHEA:15913]

Not placed at a step:
Member: phosphomethylpyrimidine synthase (EC 4.1.99.17). Genes: thiC (B6A14_07895, A0A210RXF6)
  5-amino-1-(5-phospho-beta-D-ribosyl)imidazole + S-adenosyl-L-methionine = 4-amino-2-methyl-5-(phosphooxymethyl)pyrimidine + CO + 5'-deoxyadenosine + formate + L-methionine + 3 H(+) [RHEA:24840]
Member: thiazole synthase (EC 2.8.1.10). Genes: thiG (B6A14_07880, A0A210RXM2)
  [ThiS sulfur-carrier protein]-C-terminal-Gly-aminoethanethioate + 2-iminoacetate + 1-deoxy-D-xylulose 5-phosphate = [ThiS sulfur-carrier protein]-C-terminal Gly-Gly + 2-[(2R,5Z)-2-carboxy-4-methylthiazol-5(2H)-ylidene]ethyl phosphate + 2 H2O + H(+) [RHEA:26297]
Other members. Genes: B6A14_07870 (A0A210RXG1)
